UDP-N-acetyl-alpha-D-glucosamine biosynthesis in Erythrobacter sanguineus

Class: Nucleotide-sugar biosynthesis. Proteins placed by automatic annotation (unreviewed entries).

Sub-pathway: UDP-N-acetyl-alpha-D-glucosamine from N-acetyl-alpha-D-glucosamine 1-phosphate
Step 1 of 1: UDP-N-acetylglucosamine diphosphorylase (EC 2.7.7.23); glucosamine-1-phosphate N-acetyltransferase (EC 2.3.1.157). Genes: glmU (SAMN02745193_00875, A0A1M7S2J6)
  N-acetyl-alpha-D-glucosamine 1-phosphate + UTP + H(+) = UDP-N-acetyl-alpha-D-glucosamine + diphosphate [RHEA:13509]
  alpha-D-glucosamine 1-phosphate + acetyl-CoA = N-acetyl-alpha-D-glucosamine 1-phosphate + CoA + H(+) [RHEA:13725]
